Bacterial secretion system - Vibrio harveyi
KEGG pathway vhr03070
Organism: Vibrio harveyi (Prokaryotes > Bacteria > other Gammaproteobacteria > Vibrio)
Projected from a reference pathway through KEGG orthologs, so not all of it need apply to this organism.
Class: Environmental Information Processing > Membrane transport

Gram-negative bacteria secrete a wide range of proteins whose functions include biogenesis of organelles, such as pilli and flagella, nutrient acquisition, virulence, and efflux of drugs and other toxins. Six distinct secretion systems have been shown to mediate protein export through the inner and outer membranes of Gram-negative bacteria. These pathways are highly conserved throughout the Gram-negative bacterial species. In Gram-positive bacteria, secreted proteins are commonly translocated across the single membrane by the Sec pathway or the two-arginine (Tat) pathway.

## Genes
- AL538_11475: outer membrane channel protein TolC [K12340]
- AL538_22860: ABC transporter permease [K12340]
- AL538_15140: EscF/YscF/HrpA family type III secretion system needle major subunit [K03221]
- AL538_15235: type III secretion protein [K04056]
- AL538_15230: type III secretion system needle length determinant [K04057]
- AL538_15260: YscX family type III secretion protein [K04059]
- AL538_15125: EscC/YscC/HrcC family type III secretion system outer membrane ring protein [K03219]
- AL538_15245: YopN family type III secretion system gatekeeper subunit [K04058]
- AL538_15160: EscJ/YscJ/HrcJ family type III secretion inner membrane ring protein [K03222]
- AL538_15220: EscR/YscR/HrcR family type III secretion system export apparatus protein [K03226]
- AL538_15215: EscS/YscS/HrcS family type III secretion system export apparatus protein [K03227]
- AL538_15210: EscT/YscT/HrcT family type III secretion system export apparatus protein [K03228]
- AL538_15205: EscU/YscU/HrcU family type III secretion system export apparatus switch protein [K03229]
- AL538_15270: EscV/YscV/HrcV family type III secretion system export apparatus protein [K03230]
- AL538_00400: type III secretion protein [K03230]
- AL538_15240: EscN/YscN/HrcN family type III secretion system ATPase [K03224; EC 7.4.2.8]
- AL538_00470: type III secretion system ATPase [K03224; EC 7.4.2.8]
- AL538_15225: YscQ/HrcQ family type III secretion apparatus protein [K03225]
- AL538_15170: HrpE/YscL family type III secretion apparatus protein [K03223]
- gspD (AL538_10255): type II secretion system protein GspD [K02453]
- gspC (AL538_10250): type II secretion system protein GspC [K02452]
- gspF (AL538_10265): type II secretion system protein GspF [K02455]
- gspG (AL538_10270): type II secretion system protein GspG [K02456]
- AL538_10275: prepilin-type N-terminal cleavage/methylation domain-containing protein [K02457]
- gspI (AL538_10280): type II secretion system protein GspI [K02458]
- gspJ (AL538_10285): type II secretion system protein GspJ [K02459]
- AL538_10290: general secretion pathway protein GspK [K02460]
- gspL (AL538_10295): type II secretion system protein GspL [K02461]
- AL538_10300: type II secretion system protein M [K02462]
- gspE (AL538_10260): type II secretion system protein GspE [K02454; EC 7.4.2.8]
- secD (AL538_12315): protein translocase subunit SecD [K03072]
- secD (AL538_22615): protein translocase subunit SecD [K03072]
- secF (AL538_22620): protein translocase subunit SecF [K03074]
- secF (AL538_12320): protein translocase subunit SecF [K03074]
- AL538_08685: preprotein translocase subunit SecE [K03073]
- AL538_06200: preprotein translocase subunit SecG [K03075]
- AL538_10925: preprotein translocase subunit SecY [K03076]
- AL538_12310: preprotein translocase subunit YajC [K03210]
- AL538_09660: membrane protein insertase YidC [K03217]
- AL538_11670: preprotein translocase subunit SecA [K03070; EC 7.4.2.8]
- AL538_08995: signal recognition particle-docking protein FtsY [K03110]
- AL538_08225: protein-export protein SecB [K03071]
- AL538_06560: signal recognition particle protein [K03106; EC 3.6.5.4]
- AL538_10105: twin-arginine translocase subunit TatA [K03116]
- AL538_10110: twin-arginine translocase subunit TatB [K03117]
- tatC (AL538_10115): twin-arginine translocase subunit TatC [K03118]
- AL538_04220: hypothetical protein [K03194]
- AL538_04240: conjugal transfer protein TrbJ [K03200]
- AL538_04260: conjugal transfer protein TraH [K03204]
- AL538_04250: conjugal transfer protein TrbL [K03201]
- AL538_04255: conjugal transfer protein TraG [K03203]
- AL538_04265: hypothetical protein [K03195]
- AL538_04235: conjugal transfer protein TraE [K03199; EC 7.4.2.8]
- virB11 (AL538_04270): P-type DNA transfer ATPase VirB11 [K03196; EC 7.4.2.8]
- AL538_04275: conjugal transfer protein TraK [K03205; EC 7.4.2.8]
- AL538_24855: type VI secretion system tip protein VgrG [K11904]
- AL538_23325: type VI secretion system tip protein VgrG [K11904]
- AL538_17005: type VI secretion system tip protein VgrG [K11904]
- AL538_24860: Hcp1 family type VI secretion system effector [K11903]
- AL538_23320: type VI secretion system tube protein Hcp [K11903]
- AL538_16985: Hcp1 family type VI secretion system effector [K11903]
- AL538_24935: type VI secretion system lipoprotein TssJ [K11906]
- AL538_16935: type VI secretion system lipoprotein TssJ [K11906]
- AL538_23410: type VI secretion system lipoprotein TssJ [K11906]
- icmF (AL538_24920): type VI secretion system membrane subunit TssM [K11891]
- icmF (AL538_16920): type VI secretion system membrane subunit TssM [K11891]
- icmF (AL538_23390): type VI secretion system membrane subunit TssM [K11891]
- AL538_24925: type VI secretion system protein TssL [K11892]
- AL538_16925: hypothetical protein [K11892]
- AL538_23420: type VI secretion protein [K11892]
- clpV (AL538_24865): type VI secretion system ATPase TssH [K11907]
- clpV (AL538_23315): type VI secretion system ATPase TssH [K11907]
- clpV (AL538_16950): type VI secretion system ATPase TssH [K11907]
